Pathway: Folate biosynthesis - Ornithinimicrobium cryptoxanthini
KEGG pathway ocp00790
Organism: Ornithinimicrobium cryptoxanthini (Prokaryotes > Bacteria > Actinomycetota > Ornithinimicrobium)
Projected from a reference pathway through KEGG orthologs, so not all of it need apply to this organism.
Class: Metabolism > Metabolism of cofactors and vitamins

Tetrahydrofolate biosynthesis, GTP => THF (module M00126, partly present)
1. GTP => Formamidopyrimidine nucleoside triphosphate. GTP + H2O <=> Formamidopyrimidine nucleoside triphosphate (R00428, EC 3.5.4.16). Catalysed by GTP cyclohydrolase IA: folE (NF557_01950), NF557_06975.
2. Formamidopyrimidine nucleoside triphosphate => 2,5-Diaminopyrimidine nucleoside triphosphate. Formamidopyrimidine nucleoside triphosphate + H2O <=> 2,5-Diaminopyrimidine nucleoside triphosphate + Formate (R05046, EC 3.5.4.16). Catalysed by GTP cyclohydrolase IA: folE, NF557_06975.
3. 2,5-Diaminopyrimidine nucleoside triphosphate <=> 2,5-Diamino-6-(5'-triphosphoryl-3',4'-trihydroxy-2'-oxopentyl)-amino-4-oxopyrimidine (R05048, EC 3.5.4.16). Catalysed by GTP cyclohydrolase IA: folE, NF557_06975.
4. 2,5-Diamino-6-(5'-triphosphoryl-3',4'-trihydroxy-2'-oxopentyl)-amino-4-oxopyrimidine => 7,8-Dihydroneopterin 3'-triphosphate. 7,8-Dihydroneopterin 3'-triphosphate + H2O <=> 2,5-Diamino-6-(5'-triphosphoryl-3',4'-trihydroxy-2'-oxopentyl)-amino-4-oxopyrimidine (R04639, EC 3.5.4.16). Catalysed by GTP cyclohydrolase IA: folE, NF557_06975.
5. 7,8-Dihydroneopterin 3'-triphosphate => Dihydroneopterin phosphate. Reaction R04638. No gene is listed for this step.
6. Dihydroneopterin phosphate => 7,8-Dihydroneopterin. Reaction R04621. No gene is listed for this step.
7. 7,8-Dihydroneopterin => 6-(Hydroxymethyl)-7,8-dihydropterin. 7,8-Dihydroneopterin <=> Glycolaldehyde + 6-(Hydroxymethyl)-7,8-dihydropterin (R03504, EC 4.1.2.25). Catalysed by dihydroneopterin aldolase / 2-amino-4-hydroxy-6-hydroxymethyldihydropteridine diphosphokinase: folK (NF557_01960).
8. 6-(Hydroxymethyl)-7,8-dihydropterin => 6-Hydroxymethyl-7,8-dihydropterin diphosphate. ATP + 6-(Hydroxymethyl)-7,8-dihydropterin <=> AMP + 6-Hydroxymethyl-7,8-dihydropterin diphosphate (R03503, EC 2.7.6.3). Catalysed by dihydroneopterin aldolase / 2-amino-4-hydroxy-6-hydroxymethyldihydropteridine diphosphokinase: folK.
9. From the product of step 7: 6-(Hydroxymethyl)-7,8-dihydropterin => Dihydropteroate. 6-(Hydroxymethyl)-7,8-dihydropterin + 4-Aminobenzoate <=> Dihydropteroate + H2O (R03066, EC 2.5.1.15). Catalysed by dihydropteroate synthase: folP (NF557_01955).
10. From the product of step 8: 6-Hydroxymethyl-7,8-dihydropterin diphosphate => Dihydropteroate. 6-Hydroxymethyl-7,8-dihydropterin diphosphate + 4-Aminobenzoate <=> Diphosphate + Dihydropteroate (R03067, EC 2.5.1.15). Catalysed by dihydropteroate synthase: folP.
11. Dihydropteroate => Dihydrofolate. ATP + Dihydropteroate + L-Glutamate <=> ADP + Orthophosphate + Dihydrofolate (R02237, EC 6.3.2.12, 6.3.2.17). Catalysed by dihydrofolate synthase / folylpolyglutamate synthase: NF557_12475.
12. Dihydrofolate <=> Tetrahydrofolate. Tetrahydrofolate + NAD+ <=> Dihydrofolate + NADH + H+ (R00936, EC 1.5.1.3). Catalysed by dihydrofolate reductase: NF557_12300. Alternatively: Tetrahydrofolate + NADP+ <=> Dihydrofolate + NADPH + H+ (R00939, EC 1.5.1.3). Catalysed by dihydrofolate reductase: NF557_12300.

Molybdenum cofactor biosynthesis, GTP => molybdenum cofactor (module M00880, partly present)
1. GTP => (8S)-3',8-Cyclo-7,8-dihydroguanosine 5'-triphosphate. GTP + S-Adenosyl-L-methionine + Reduced acceptor <=> (8S)-3',8-Cyclo-7,8-dihydroguanosine 5'-triphosphate + 5'-Deoxyadenosine + L-Methionine + Acceptor (R09394, EC 4.1.99.22). Catalysed by GTP 3',8-cyclase: moaA (NF557_16855).
2. (8S)-3',8-Cyclo-7,8-dihydroguanosine 5'-triphosphate => Precursor Z. (8S)-3',8-Cyclo-7,8-dihydroguanosine 5'-triphosphate + H2O <=> Precursor Z + Diphosphate (R11372, EC 4.6.1.17). Catalysed by cyclic pyranopterin monophosphate synthase: moaC (NF557_14665).
3. Precursor Z => Molybdopterin. Precursor Z + 2 Thiocarboxy-[sulfur-carrier protein] <=> Molybdopterin + 2 Sulfur-carrier protein (R09395, EC 2.8.1.12). Catalysed by molybdopterin synthase catalytic subunit: NF557_04290.
4. Molybdopterin => Adenylated molybdopterin. Reaction R09726. No gene is listed for this step.
5. Adenylated molybdopterin => Molybdoenzyme molybdenum cofactor. Adenylated molybdopterin + Molybdate <=> Molybdoenzyme molybdenum cofactor + AMP + H2O (R09735, EC 2.10.1.1). Catalysed by molybdopterin molybdotransferase: NF557_14670.

Further reactions
- Dihydrofolate <=> Folate. Dihydrofolate + NAD+ <=> Folate + NADH + H+ (R02235, EC 1.5.1.3). Catalysed by dihydrofolate reductase: NF557_12300.
- Folate => Tetrahydrofolate. Tetrahydrofolate + 2 NAD+ <=> Folate + 2 NADH + 2 H+ (R00937, EC 1.5.1.3). Catalysed by dihydrofolate reductase: NF557_12300.
- Tetrahydrofolate <=> THF-L-glutamate. ATP + Tetrahydrofolate + L-Glutamate <=> ADP + Orthophosphate + THF-L-glutamate (R00942, EC 6.3.2.17). Catalysed by dihydrofolate synthase / folylpolyglutamate synthase: NF557_12475.
- Folate => Tetrahydrofolate. Tetrahydrofolate + 2 NADP+ <=> Folate + 2 NADPH + 2 H+ (R00940, EC 1.5.1.3). Catalysed by dihydrofolate reductase: NF557_12300.
- Dihydrofolate <=> Folate. Dihydrofolate + NADP+ <=> Folate + NADPH + H+ (R02236, EC 1.5.1.3). Catalysed by dihydrofolate reductase: NF557_12300.
- 4a-Hydroxytetrahydrobiopterin => Dihydrobiopterin. 4a-Hydroxytetrahydrobiopterin <=> Dihydrobiopterin + H2O (R04734, EC 4.2.1.96). Catalysed by 4a-hydroxytetrahydrobiopterin dehydratase: NF557_07670, NF557_17105.
- 7,8-Dihydrobiopterin => Tetrahydrobiopterin. Tetrahydrobiopterin + NADP+ <=> 7,8-Dihydrobiopterin + NADPH + H+ (R11765, EC 1.5.1.3). Catalysed by dihydrofolate reductase: NF557_12300.
- Chorismate => 4-Amino-4-deoxychorismate. Chorismate + L-Glutamine <=> 4-Amino-4-deoxychorismate + L-Glutamate (R01716, EC 2.6.1.85). Catalysed by para-aminobenzoate synthetase: pabB (NF557_14925).
- THF-polyglutamate <=> THF-polyglutamate. ATP + THF-polyglutamate(n) + L-Glutamate <=> ADP + Orthophosphate + THF-polyglutamate(n+1) (R04241, EC 6.3.2.17). Catalysed by dihydrofolate synthase / folylpolyglutamate synthase: NF557_12475.
